L-tryptophan biosynthesis in Crossiella cryophila

Class: Amino-acid biosynthesis. Proteins placed by automatic annotation (unreviewed entries).

Sub-pathway: L-tryptophan from chorismate
Step 1 of 5: anthranilate synthase (EC 4.1.3.27). Genes: trpE (HNR67_007822, A0A7W7CIA1)
  chorismate + L-glutamine = anthranilate + pyruvate + L-glutamate + H(+) [RHEA:21732]
Step 2 of 5: anthranilate phosphoribosyltransferase (EC 2.4.2.18). Genes: trpD (HNR67_002777, A0A7W7FVA5)
  N-(5-phospho-beta-D-ribosyl)anthranilate + diphosphate = 5-phospho-alpha-D-ribose 1-diphosphate + anthranilate [RHEA:11768]
Step 3 of 5: phosphoribosylanthranilate isomerase (EC 5.3.1.24). Genes: trpF (HNR67_004632, A0A7W7CFE0)
  N-(5-phospho-beta-D-ribosyl)anthranilate = 1-(2-carboxyphenylamino)-1-deoxy-D-ribulose 5-phosphate [RHEA:21540]
Step 4 of 5: indole-3-glycerol-phosphate synthase (EC 4.1.1.48). Genes: trpC (HNR67_007820, A0A7W7CI57)
  1-(2-carboxyphenylamino)-1-deoxy-D-ribulose 5-phosphate + H(+) = (1S,2R)-1-C-(indol-3-yl)glycerol 3-phosphate + CO2 + H2O [RHEA:23476]
Step 5 of 5: tryptophan synthase (EC 4.2.1.20). Genes: trpA (HNR67_007818, A0A7W7CI84), trpB (HNR67_007819, A0A7W7CIB7), trpA (HNR67_006507, A0A7W7CJ39), trpB (HNR67_006508, A0A7W7FWT6)
  (1S,2R)-1-C-(indol-3-yl)glycerol 3-phosphate + L-serine = D-glyceraldehyde 3-phosphate + L-tryptophan + H2O [RHEA:10532]
